DIBOA-glucoside biosynthesis

Organism: Rosa chinensis
Source: RchinensisCyc enzyme list, placed on PMN pathways by enzyme name (computationally predicted pathway/genome database)

Reaction steps:
1. (1S,2R)-1-C-(indol-3-yl)glycerol 3-phosphate => indole + D-glyceraldehyde 3-phosphate (EC 4.1.2.8; RXN0-2381)
   enzyme: indoleglycerol phosphate aldolase, encoded by RcHm_v2.0_Chr1g0378511, RcHm_v2.0_Chr6g0289611, RcHm_v2.0_Chr5g0067051, RcHm_v2.0_Chr3g0462061, RcHm_v2.0_Chr3g0462091, RcHm_v2.0_Chr1g0317261, RcHm_v2.0_Chr1g0325481
2. indole + dioxygen + a reduced [NADPH-hemoprotein reductase] => indolin-2-one + an oxidized [NADPH-hemoprotein reductase] + H2O (EC 1.14.14.153; RXN-6681)
   no enzyme is linked to this step in the database
3. indolin-2-one + dioxygen + a reduced [NADPH-hemoprotein reductase] => 3-hydroxyindolin-2-one + an oxidized [NADPH-hemoprotein reductase] + H2O (EC 1.14.14.157; RXN-6682)
   no enzyme is linked to this step in the database
4. 3-hydroxyindolin-2-one + dioxygen + a reduced [NADPH-hemoprotein reductase] => HBOA + an oxidized [NADPH-hemoprotein reductase] + H2O (EC 1.14.14.109; RXN-6683)
   no enzyme is linked to this step in the database
5. HBOA + dioxygen + a reduced [NADPH-hemoprotein reductase] => DIBOA + an oxidized [NADPH-hemoprotein reductase] + H2O + H+ (EC 1.14.14.110; RXN-6684)
   no enzyme is linked to this step in the database
6. UDP-α-D-glucose + DIBOA => DIBOA-β-D-glucoside + UDP (EC 2.4.1.202; RXN-7021)
   no enzyme is linked to this step in the database

Genes (7): RcHm_v2.0_Chr1g0378511, RcHm_v2.0_Chr6g0289611, RcHm_v2.0_Chr5g0067051, RcHm_v2.0_Chr3g0462061, RcHm_v2.0_Chr3g0462091, RcHm_v2.0_Chr1g0317261, RcHm_v2.0_Chr1g0325481

Identifier: PWY-6949
Synonyms: DIBOA biosynthesis; DIBOA-Glc biosynthesis
Pathway class: Phytoalexin Biosynthesis
Linked pathways: DIMBOA-glucoside biosynthesis
Expected taxonomic range: Magnoliopsida
Expected taxonomic range: Magnoliopsida
References: PMID 11556781, 10385992, 12620350, 9235894, 18192444, 19577780, 10804466, 12239364

Summary (from the reference record of this pathway):
General Background Benzoxazinoids were identified in the early 1960s as secondary metabolites of the grasses (including the major agricultural crops maize (Zea mays), wheat (Triticum aestivum), and rye (Secale cereale)) that function as natural pesticides and exhibit allelopathic properties [PMID 10804466]. Benzoxazinoids are synthesized in two subfamilies of the Poaceae and sporadically in single species of the dicots [PMID 19577780]. They play an important role in defense against pests such as insects, pathogenic fungi and bacteria. The most common benzoxazinoids are DIBOA and DIMBOA. Since the aglycone benzoxazinoids are autotoxic, they are stored in glucosylated forms that have reduced chemical reactivity [PMID 10804466]. The glucosides are stored in the vacuoles [PMID 12239364]. This allows the plants to store the toxic compounds in anticipation of pathogen attacks, prompting the suggestion to name these compounds "phytoanticipins". About This Pathway The synthesis of benzoxazinoids starts with the cleavage of indole-3-glycerol phosphate (an intermediate in tryptophan biosynthesis) to form indole. Indole is a volatile compound and can be used, in conjunction with several terpenoids, to form cocktails of volatile products that are used in parasitic defense [PMID 11556781]. However, indole can be directed to the pathway described here, where is it converted into benzoxazinoids by a series of cytochrome P450-dependent monooxygenases. In successive reactions catalyzed by Bx2, Bx3, Bx4 and Bx5 four oxygen atoms are introduced into the indole moiety, producing DIBOA, whichis glucosylated by the enzymes Bx8 and Bx9, forming DIBOA-β-D-glucoside. DIBOA is the main benzoxazinoid in barley. Some plants, like maize, continue by modifying DIBOA-β-D-glucoside into DIMBOA-β-D-glucoside. This is described in pathway DIMBOA-glucoside biosynthesis.
